Organism: Manihot esculenta
Source: MapMan bin assignment (MapMan store resource 540)

A1 (25):
- LOC110601893 (phospholipase A(1) DAD1, chloroplastic)
- LOC110602877 (phospholipase A1-IIgamma)
- LOC110604100 (phospholipase A1-II 1)
- LOC110604144 (phospholipase A1-IIgamma)
- LOC110604169 (phospholipase A1-IIgamma)
- LOC110605599 (phospholipase A1-Igamma2, chloroplastic)
- LOC110608564 (phospholipase A1-Ibeta2, chloroplastic)
- LOC110613126 (phospholipase A1 PLIP2, chloroplastic)
- LOC110614192 (galactolipase DONGLE, chloroplastic)
- LOC110614552 (phospholipase A(1) DAD1, chloroplastic)
- LOC110614825 (phospholipase A1-Igamma1, chloroplastic)
- LOC110615000 (phospholipase A1 PLIP1, chloroplastic)
- LOC110615879 (phospholipase A1 PLIP2, chloroplastic)
- LOC110616212 (phospholipase A(1) DAD1, chloroplastic)
- LOC110617728 (phospholipase A1-Igamma3, chloroplastic)
- LOC110619288 (phospholipase A1-Ibeta2, chloroplastic)
- LOC110619607 (phospholipase A1-IIdelta)
- LOC110624063 (phospholipase A1-IIdelta)
- LOC110625658 (galactolipase DONGLE, chloroplastic)
- LOC110625659 (galactolipase DONGLE, chloroplastic)
- LOC110627937 (phospholipase A1-II 1)
- manes.01g274400
- manes.18g118100
- manes.s009500
- manes.s009600

A2 (16):
LOC110603149, LOC110605034, LOC110605763, LOC110606841, LOC110610708, LOC110611984, LOC110614392, LOC110614936, LOC110618853, LOC110622949, LOC110625105, LOC110628884, LOC110628894, LOC110630538, manes.03g070500, manes.05g171300

C (6):
- LOC110608642 (non-specific phospholipase C2)
- LOC110609181 (non-specific phospholipase C1)
- LOC110616610 (non-specific phospholipase C6)
- LOC110621092 (non-specific phospholipase C3)
- LOC110622529 (non-specific phospholipase C4)
- LOC110631089 (non-specific phospholipase C6)

D (12):
- LOC110601960 (phospholipase D zeta 1)
- LOC110603347 (phospholipase D alpha 1)
- LOC110608958 (phospholipase D delta)
- LOC110610739 (phospholipase D zeta 1)
- LOC110613749 (phospholipase D alpha 1)
- LOC110615643 (phospholipase D delta)
- LOC110616089 (phospholipase D beta 2)
- LOC110616178 (phospholipase D delta)
- LOC110620843 (phospholipase D zeta 1)
- LOC110626426 (phospholipase D alpha 4)
- LOC110627183 (phospholipase D alpha 1)
- LOC110628200 (phospholipase D beta 1)

MapMan bin: Lipid metabolism > glycerolipid metabolism > glycerolipid degradation > phospholipase activities
Identifier: 5.2.10.2
Parent bin: Lipid metabolism > glycerolipid metabolism > glycerolipid degradation
Child terms with annotated genes: Lipid metabolism > glycerolipid metabolism > glycerolipid degradation > phospholipase activities > phospholipase A1 activities (25); Lipid metabolism > glycerolipid metabolism > glycerolipid degradation > phospholipase activities > phospholipase A2 activities (16); Lipid metabolism > glycerolipid metabolism > glycerolipid degradation > phospholipase activities > phospholipase C activities (6); Lipid metabolism > glycerolipid metabolism > glycerolipid degradation > phospholipase activities > phospholipase D activities (12)
